Organism: Corynebacterium silvaticum. Proteins placed by automatic annotation (unreviewed entries).

Sub-pathway: isopentenyl diphosphate from 1-deoxy-D-xylulose 5-phosphate
Step 1 of 6: 1-deoxy-D-xylulose-5-phosphate reductoisomerase (EC 1.1.1.267). Genes: dxr (CBE74_07570, A0A7Y4LFZ3)
  2-C-methyl-D-erythritol 4-phosphate + NADP(+) = 1-deoxy-D-xylulose 5-phosphate + NADPH + H(+) [RHEA:13717]
Step 2 of 6: 2-C-methyl-D-erythritol 4-phosphate cytidylyltransferase (EC 2.7.7.60). Genes: ispD (CBE74_10125, A0A7Y4P921)
  2-C-methyl-D-erythritol 4-phosphate + CTP + H(+) = 4-CDP-2-C-methyl-D-erythritol + diphosphate [RHEA:13429]
Step 3 of 6: 4-(cytidine 5'-diphospho)-2-C-methyl-D-erythritol kinase (EC 2.7.1.148). Genes: ispE (CBE74_04205, A0A7Y4LH44)
  4-CDP-2-C-methyl-D-erythritol + ATP = 4-CDP-2-C-methyl-D-erythritol 2-phosphate + ADP + H(+) [RHEA:18437]
Step 4 of 6: 2-C-methyl-D-erythritol 2,4-cyclodiphosphate synthase (EC 4.6.1.12). Genes: ispF (CBE74_10120, A0A7Y4P7T2)
  4-CDP-2-C-methyl-D-erythritol 2-phosphate = 2-C-methyl-D-erythritol 2,4-cyclic diphosphate + CMP [RHEA:23864]
Step 5 of 6: (E)-4-hydroxy-3-methylbut-2-enyl-diphosphate synthase (flavodoxin) (EC 1.17.7.3). Genes: ispG (CBE74_07560, A0A7Y4LG56)
  (2E)-4-hydroxy-3-methylbut-2-enyl diphosphate + oxidized [flavodoxin] + H2O + 2 H(+) = 2-C-methyl-D-erythritol 2,4-cyclic diphosphate + reduced [flavodoxin] [RHEA:43604]
Step 6 of 6: 4-hydroxy-3-methylbut-2-enyl diphosphate reductase (EC 1.17.7.4). Genes: ispH (CBE74_04525, A0A7Y4P8X5)
  dimethylallyl diphosphate + 2 oxidized [2Fe-2S]-[ferredoxin] + H2O = (2E)-4-hydroxy-3-methylbut-2-enyl diphosphate + 2 reduced [2Fe-2S]-[ferredoxin] + 2 H(+) [RHEA:24825]
  isopentenyl diphosphate + 2 oxidized [2Fe-2S]-[ferredoxin] + H2O = (2E)-4-hydroxy-3-methylbut-2-enyl diphosphate + 2 reduced [2Fe-2S]-[ferredoxin] + 2 H(+) [RHEA:24488]

Pathway: isopentenyl diphosphate biosynthesis via DXP pathway (isoprenoid biosynthesis) in Corynebacterium silvaticum.
